Organism: Rattus norvegicus (translated from human by orthology)
Evidence: text mining, prediction, high-throughput screens or automatic expansion of pathway diagrams; not curated as such by hand

Text-mined or predicted regulation:
Transcription factors without a cited paper, each regulates transcription of [this gene product]: A0A0A0MY02, A0A0G2K331, A0A8I5ZW83, A0A8I6AE94, A0A8I6AMA1, A6HRJ3, A6HTZ6, A6JL80, A6K4S7, A6K7B1, A6KCI3, Atf3, Atf7, Creb1, E2f6, Elf3, Ets1, Fosl1, Fosl2, Foxk2, Foxp2, Gata6, Grhl2, Hhex, Hinfp, Hnf1b, Ikzf1, Irf1, Jun, Jund, Kdm5b, Klf1, Klf6, Maff, Max, Maz, Mxi1, Mynn, Myod1, Neurod1, Nfe2, Nfe2l2, Nfkb1, Nfkb2, Nfya, Nr1h2, Nr2f2, Pax6, Pgr, Pknox1, Rela, Relb, Rxra, Smad1, Smad3, Snai2, Snapc4, Sox6, Sp1, Tbp, Tcf12, Tead2, Tead4, Tp63, Twist1, Yy1, Zc3h8, Zeb2, Zfp263, Zfp318, Zfp644, Zfp658, Znf143, Znf24, Znf750, Zzz3 [ReMap, DoRothEA confidence D]; A0A8I5ZMQ8, Gata3, Mitf, Tfap2c [PAZAR, ReMap, DoRothEA confidence B]; A0A8I5ZMT2 [ARACNe-GTEx, ReMap, DoRothEA confidence C]; A6JIQ4 [HOCOMOCO, JASPAR, ReMap, DoRothEA confidence C]; Esrra, Nfic [HOCOMOCO, ReMap, DoRothEA confidence C]; Fos [ENCODE-proximal, PAZAR, ReMap, DoRothEA confidence B]; Foxa1, Gata2 [ENCODE-proximal, PAZAR, DoRothEA confidence D]; Hnf4a, Prdm14 [PAZAR, DoRothEA confidence D]; Nr3c1 [ENCODE-proximal, ReMap, DoRothEA confidence D]; Rad21 [ENCODE-proximal]; Taf1 [ENCODE-distal]

Target: Capn2
Identifier: Q07009
Protein name: Calpain-2 catalytic subunit